Pyruvate metabolism - Psychrobacter arcticus
KEGG pathway par00620
Organism: Psychrobacter arcticus (Prokaryotes > Bacteria > other Gammaproteobacteria > Psychrobacter)
Genes are placed on KEGG's reference pathway by orthology. The organism may not use every step.
Class: Metabolism > Carbohydrate metabolism

Pyruvate oxidation, pyruvate => acetyl-CoA (module M00307, complete in this genome):
Step 1: Pyruvate + Thiamin diphosphate => 2-(alpha-Hydroxyethyl)thiamine diphosphate. Pyruvate + Thiamin diphosphate <=> 2-(alpha-Hydroxyethyl)thiamine diphosphate + CO2 (R00014, EC 1.2.4.1). Catalysed by pyruvate dehydrogenase E1 component: aceE-2 (Psyc_1328).
Step 2: 2-(alpha-Hydroxyethyl)thiamine diphosphate + Enzyme N6-(lipoyl)lysine <=> [Dihydrolipoyllysine-residue acetyltransferase] S-acetyldihydrolipoyllysine + Thiamin diphosphate (R03270, EC 1.2.4.1). Catalysed by pyruvate dehydrogenase E1 component: aceE-2.
Step 3: [Dihydrolipoyllysine-residue acetyltransferase] S-acetyldihydrolipoyllysine <=> Acetyl-CoA + Enzyme N6-(dihydrolipoyl)lysine. Acetyl-CoA + Enzyme N6-(dihydrolipoyl)lysine <=> CoA + [Dihydrolipoyllysine-residue acetyltransferase] S-acetyldihydrolipoyllysine (R02569, EC 2.3.1.12). Catalysed by pyruvate dehydrogenase E2 component (dihydrolipoyllysine-residue acetyltransferase): aceF (Psyc_1327).
- Alternative to steps 1-3: Pyruvate => Acetyl-CoA. Pyruvate + CoA + NAD+ <=> Acetyl-CoA + CO2 + NADH + H+ (R00209, EC 1.2.1.104). Catalysed by pyruvate dehydrogenase E1 component: aceE-2; dihydrolipoyl dehydrogenase: lpdG (Psyc_0104), Psyc_0768; pyruvate dehydrogenase E2 component (dihydrolipoyllysine-residue acetyltransferase): aceF.
Step 4: Enzyme N6-(dihydrolipoyl)lysine <=> Enzyme N6-(lipoyl)lysine. Enzyme N6-(dihydrolipoyl)lysine + NAD+ <=> Enzyme N6-(lipoyl)lysine + NADH + H+ (R07618, EC 1.8.1.4). Catalysed by dihydrolipoyl dehydrogenase: lpdG, Psyc_0768.

Phosphate acetyltransferase-acetate kinase pathway, acetyl-CoA => acetate (module M00579, complete in this genome):
Step 1: Acetyl-CoA <=> Acetyl phosphate. Acetyl-CoA + Orthophosphate <=> CoA + Acetyl phosphate (R00230, EC 2.3.1.8). Catalysed by phosphate acetyltransferase: Psyc_0196.
Step 2: Acetyl phosphate <=> Acetate. ATP + Acetate <=> ADP + Acetyl phosphate (R00315, EC 2.7.2.1). Catalysed by acetate kinase: Psyc_0197.

CAM (Crassulacean acid metabolism), dark (module M00168, complete in this genome):
Step 1: Phosphoenolpyruvate + CO2 => Oxaloacetate. Orthophosphate + Oxaloacetate <=> H2O + Phosphoenolpyruvate + CO2 (R00345, EC 4.1.1.31). Catalysed by phosphoenolpyruvate carboxylase: ppc (Psyc_1138).
Step 2: Oxaloacetate <=> (S)-Malate. (S)-Malate + NAD+ <=> Oxaloacetate + NADH + H+ (R00342, EC 1.1.1.37). Catalysed by malate dehydrogenase: mdh (Psyc_1763).

Further reactions:
- (S)-Malate <=> Pyruvate + CO2. (S)-Malate + NADP+ <=> Pyruvate + CO2 + NADPH + H+ (R00216, EC 1.1.1.40). Catalysed by malate dehydrogenase (oxaloacetate-decarboxylating)(NADP+): maeB (Psyc_1367).
- Pyruvate <=> Phosphoenolpyruvate. ATP + Pyruvate + H2O <=> AMP + Phosphoenolpyruvate + Orthophosphate (R00199, EC 2.7.9.2). Catalysed by pyruvate, water dikinase: ppsA (Psyc_1335).
- Acetate <=> Acetyl adenylate. ATP + Acetate <=> Diphosphate + Acetyl adenylate (R00316, EC 6.2.1.1). Catalysed by acetyl-CoA synthetase: acs (Psyc_0184), Psyc_0821.
- Acetyl adenylate <=> Acetyl-CoA. Acetyl adenylate + CoA <=> AMP + Acetyl-CoA (R00236, EC 6.2.1.1). Catalysed by acetyl-CoA synthetase: acs, Psyc_0821.
- Acetyl-CoA => Acetoacetyl-CoA. 2 Acetyl-CoA <=> CoA + Acetoacetyl-CoA (R00238, EC 2.3.1.9). Catalysed by acetyl-CoA C-acetyltransferase: Psyc_0252, Psyc_1310, fadA4 (Psyc_1398).
- Acetyl-CoA => (S)-Malate. (S)-Malate + CoA <=> Acetyl-CoA + H2O + Glyoxylate (R00472, EC 2.3.3.9). Catalysed by malate synthase: Psyc_1643.
- (S)-Malate <=> Pyruvate. (S)-Malate + NAD+ <=> Pyruvate + CO2 + NADH + H+ (R00214, EC 1.1.1.38). Catalysed by malate dehydrogenase (oxaloacetate-decarboxylating): Psyc_1387.
- Acetate <=> Acetyl-CoA. Succinyl-CoA + Acetate <=> Acetyl-CoA + Succinate (R10343, EC 2.8.3.18). Catalysed by succinyl-CoA:acetate CoA-transferase: Psyc_1175.
- Acetyl-CoA => Malonyl-CoA. ATP + Acetyl-CoA + HCO3- <=> ADP + Orthophosphate + Malonyl-CoA (R00742, EC 6.4.1.2). Catalysed by acetyl-CoA carboxylase, biotin carboxylase subunit: Psyc_1101, accC (Psyc_1227); acetyl-CoA carboxylase carboxyl transferase subunit alpha: Psyc_0163; acetyl-CoA carboxylase carboxyl transferase subunit beta: accD (Psyc_0434); acetyl-CoA carboxylase biotin carboxyl carrier protein: Psyc_1096, Psyc_1102, accB (Psyc_1226).
- Acetyl-CoA => alpha-Isopropylmalate. alpha-Isopropylmalate + CoA <=> Acetyl-CoA + 3-Methyl-2-oxobutanoic acid + H2O (R01213, EC 2.3.3.13). Catalysed by 2-isopropylmalate synthase: leuA (Psyc_1229).
- (S)-Malate <=> Fumarate. (S)-Malate <=> Fumarate + H2O (R01082, EC 4.2.1.2). Catalysed by fumarate hydratase, class II: fumC (Psyc_1657).
- (S)-Lactate => Pyruvate. (S)-Lactate + 2 Ferricytochrome c <=> Pyruvate + 2 Ferrocytochrome c + 2 H+ (R00196, EC 1.1.2.3). Catalysed by L-lactate dehydrogenase (cytochrome): lldA (Psyc_1654).
- Acetaldehyde <=> Acetate. Acetaldehyde + NAD+ + H2O <=> Acetate + NADH + H+ (R00710, EC 1.2.1.3). Catalysed by aldehyde dehydrogenase (NAD+): Psyc_1350; alcohol / (R,R)-butanediol / aldehyde dehydrogenase: adh (Psyc_2008).
- Acetaldehyde <=> Acetate. Acetaldehyde + NADP+ + H2O <=> Acetate + NADPH + H+ (R00711, EC 1.2.1.-). Catalysed by aldehyde dehydrogenase: Psyc_1612.
- Ethanol <=> Acetaldehyde. Ethanol + NAD+ <=> Acetaldehyde + NADH + H+ (R00754, EC 1.1.1.1). Catalysed by S-(hydroxymethyl)glutathione dehydrogenase / alcohol dehydrogenase: adhC (Psyc_1671); alcohol / (R,R)-butanediol / aldehyde dehydrogenase: adh.
- (R)-S-Lactoylglutathione => (R)-Lactate. (R)-S-Lactoylglutathione + H2O <=> Glutathione + (R)-Lactate (R01736, EC 3.1.2.6). Catalysed by hydroxyacylglutathione hydrolase: Psyc_1038.
- (R)-S-Lactoylglutathione <=> Methylglyoxal. (R)-S-Lactoylglutathione <=> Glutathione + Methylglyoxal (R02530, EC 4.4.1.5). Catalysed by lactoylglutathione lyase: gloA (Psyc_0218).
- Ethanol => Acetaldehyde. Ethanol + Ubiquinone <=> Acetaldehyde + Ubiquinol (R09479, EC 1.1.5.5). Catalysed by alcohol dehydrogenase (quinone), cytochrome c subunit: Psyc_1440.

Other genes on the map:
- Psyc_0299: probable fumarylacetoacetate (FAA) hydrolase [K29029; EC 5.3.2.2]

Compounds on the reference map, across all species:
Pyruvate; Acetyl-CoA; Acetate; Oxaloacetate; Succinate; Formate; Thiamin diphosphate; Phosphoenolpyruvate; Malonyl-CoA; Acetaldehyde; Fumarate; (S)-Malate; (S)-Lactate; Acetyl phosphate; (R)-Lactate; Acetoacetyl-CoA; (S)-Lactaldehyde; Ethanol; Methylglyoxal; (R)-Lactaldehyde; (R)-2-Hydroxybutane-1,2,4-tricarboxylate; (R)-2-Ethylmalate; alpha-Isopropylmalate; Acetylenedicarboxylate; (R)-S-Lactoylglutathione; 2-Hydroxyethylenedicarboxylate; 2-(alpha-Hydroxyethyl)thiamine diphosphate; Acetyl adenylate; 2-Propylmalate; Enzyme N6-(lipoyl)lysine; Enzyme N6-(dihydrolipoyl)lysine; [Dihydrolipoyllysine-residue acetyltransferase] S-acetyldihydrolipoyllysine

Modules complete in this genome:
- Phosphate acetyltransferase-acetate kinase pathway, acetyl-CoA => acetate (M00579)
- CAM (Crassulacean acid metabolism), dark (M00168)
- Pyruvate oxidation, pyruvate => acetyl-CoA (M00307)

Related pathways:
- Glycolysis / Gluconeogenesis; Citrate cycle (TCA cycle); Fatty acid biosynthesis; Alanine, aspartate and glutamate metabolism; Glycine, serine and threonine metabolism; Valine, leucine and isoleucine biosynthesis; Lysine biosynthesis; Glyoxylate and dicarboxylate metabolism; Propanoate metabolism; Butanoate metabolism; Nicotinate and nicotinamide metabolism
